Protein glycosylation in Falcunculus frontatus

Class: Protein modification. Proteins placed by automatic annotation (unreviewed entries).

Member: alpha-1,3-mannosyl-glycoprotein 2-beta-N-acetylglucosaminyltransferase (EC 2.4.1.101). Genes: Mgat1 (FALFRO_R15104, A0A7K6LP58)
  N(4)-(alpha-D-Man-(1->3)-[alpha-D-Man-(1->3)-[alpha-D-Man-(1->6)]-alpha-D-Man-(1->6)]-beta-D-Man-(1->4)-beta-D-GlcNAc-(1->4)-beta-D-GlcNAc)-L-asparaginyl-[protein] (N-glucan mannose isomer 5A1,2) + UDP-N-acetyl-alpha-D-glucosamine = N(4)-{beta-D-GlcNAc-(1->2)-alpha-D-Man-(1->3)-[alpha-D-Man-(1->3)-[alpha-D-Man-(1->6)]-alpha-D-Man-(1->6)]-beta-D-Man-(1->4)-beta-D-GlcNAc-(1->4)-beta-D-GlcNAc}-L-asparaginyl-[protein] + UDP + H(+) [RHEA:11456]
Member: D-ribitol-5-phosphate cytidylyltransferase (EC 2.7.7.40). Genes: Ispd (FALFRO_R11893, A0A7K6LP65)
  D-ribitol 5-phosphate + CTP + H(+) = CDP-L-ribitol + diphosphate [RHEA:12456]
  D-ribulose 5-phosphate + CTP + H(+) = CDP-D-ribulose + diphosphate [RHEA:53612]
  D-ribose 5-phosphate + CTP + H(+) = CDP-D-ribose + diphosphate [RHEA:53872]
Member: alpha-1,6-mannosyl-glycoprotein 2-beta-N-acetylglucosaminyltransferase (EC 2.4.1.143). Genes: Mgat2 (FALFRO_R15061, A0A7K6LLQ2)
  an N(4)-{beta-D-GlcNAc-(1->2)-alpha-D-Man-(1->3)-[alpha-D-Man-(1->6)]-beta-D-Man-(1->4)-beta-D-GlcNAc-(1->4)-beta-D-GlcNAc}-L-asparaginyl-[protein] + UDP-N-acetyl-alpha-D-glucosamine = N(4)-{beta-D-GlcNAc-(1->2)-alpha-D-Man-(1->3)-[beta-D-GlcNAc-(1->2)-alpha-D-Man-(1->6)]-beta-D-Man-(1->4)-beta-D-GlcNAc-(1->4)-beta-D-GlcNAc}-L-asparaginyl-[protein] + UDP + H(+) [RHEA:12941]
Member: glycoprotein 6-alpha-L-fucosyltransferase (EC 2.4.1.68). Genes: Fut8 (FALFRO_R06396, A0A7K6LMB1)
  N(4)-{beta-D-GlcNAc-(1->2)-alpha-D-Man-(1->3)-[beta-D-GlcNAc-(1->2)-alpha-D-Man-(1->6)]-beta-D-Man-(1->4)-beta-D-GlcNAc-(1->4)-beta-D-GlcNAc}-L-asparaginyl-[protein] + GDP-beta-L-fucose = an N(4)-{beta-D-GlcNAc-(1->2)-alpha-D-Man-(1->3)-[beta-D-GlcNAc-(1->2)-alpha-D-Man-(1->6)]-beta-D-Man-(1->4)-beta-D-GlcNAc-(1->4)-[alpha-L-Fuc-(1->6)]-beta-D-GlcNAc}-L-asparaginyl-[protein] + GDP + H(+) [RHEA:12985]
Member: UDP-N-acetylglucosamine--dolichyl-phosphate N-acetylglucosaminephosphotransferase (EC 2.7.8.15). Genes: Dpagt1 (FALFRO_R04012, A0A7K6LAF5)
  a di-trans,poly-cis-dolichyl phosphate + UDP-N-acetyl-alpha-D-glucosamine = an N-acetyl-alpha-D-glucosaminyl-diphospho-di-trans,poly-cis-dolichol + UMP [RHEA:13289]
Member: dolichyldiphosphatase (EC 3.6.1.43). Genes: Dolpp1 (FALFRO_R04577, A0A7K6LP79)
  a di-trans,poly-cis-dolichyl diphosphate + H2O = a di-trans,poly-cis-dolichyl phosphate + phosphate + H(+) [RHEA:14385]
Member: xylosylprotein 4-beta-galactosyltransferase (EC 2.4.1.133). Genes: B4galt7 (FALFRO_R14517, A0A7K6KSS5)
  3-O-(beta-D-xylosyl)-L-seryl-[protein] + UDP-alpha-D-galactose = 3-O-(beta-D-galactosyl-(1->4)-beta-D-xylosyl)-L-seryl-[protein] + UDP + H(+) [RHEA:15297]
Member: N-acetylgalactosaminide beta-1,3-galactosyltransferase (EC 2.4.1.122). Genes: C1galt1 (FALFRO_R13264, A0A7K6LP49)
  an N-acetyl-alpha-D-galactosaminyl derivative + UDP-alpha-D-galactose = a beta-D-galactosyl-(1->3)-N-acetyl-alpha-D-galactosaminyl derivative + UDP + H(+) [RHEA:15621]
Member: alpha-1,6-mannosyl-glycoprotein 6-beta-N-acetylglucosaminyltransferase (EC 2.4.1.155). Genes: Mgat5 (FALFRO_R05077, A0A7K6KZI7), Mgat5b (FALFRO_R09050, A0A7K6L967)
  N(4)-{beta-D-GlcNAc-(1->2)-[beta-D-GlcNAc-(1->4)]-alpha-D-Man-(1->3)-[beta-D-GlcNAc-(1->2)-alpha-D-Man-(1->6)]-beta-D-Man-(1->4)-beta-D-GlcNAc-(1->4)-beta-D-GlcNAc}-L-asparaginyl-[protein] + UDP-N-acetyl-alpha-D-glucosamine = N(4)-{beta-D-GlcNAc-(1->2)-[beta-D-GlcNAc-(1->4)]-alpha-D-Man-(1->3)-[beta-D-GlcNAc-(1->2)-[beta-D-GlcNAc-(1->6)]-alpha-D-Man-(1->6)]-beta-D-Man-(1->4)-beta-D-GlcNAc-(1->4)-beta-D-GlcNAc}-L-asparaginyl-[protein] + UDP + H(+) [RHEA:16921]
Member: dolichyl-phosphate-mannose--protein mannosyltransferase (EC 2.4.1.109). Genes: Pomt1 (FALFRO_R04598, A0A7K6LNS1)
  a di-trans,poly-cis-dolichyl beta-D-mannosyl phosphate + L-seryl-[protein] = 3-O-(alpha-D-mannosyl)-L-seryl-[protein] + a di-trans,poly-cis-dolichyl phosphate + H(+) [RHEA:17377]
  a di-trans,poly-cis-dolichyl beta-D-mannosyl phosphate + L-threonyl-[protein] = 3-O-(alpha-D-mannosyl)-L-threonyl-[protein] + a di-trans,poly-cis-dolichyl phosphate + H(+) [RHEA:53396]
Member: N-acetyllactosamine synthase (EC 2.4.1.90). Genes: B4galt4 (FALFRO_R11035, A0A7K6KWX4), B4galt1 (FALFRO_R01142, A0A7K6L951), B4galt2 (FALFRO_R02445, A0A7K6LP19)
  N-acetyl-D-glucosamine + UDP-alpha-D-galactose = beta-D-galactosyl-(1->4)-N-acetyl-D-glucosamine + UDP + H(+) [RHEA:17745]
Member: dolichyl-phosphate beta-D-mannosyltransferase (EC 2.4.1.83). Genes: Dpm1 (FALFRO_R06759, A0A7K6L0M1)
  a di-trans,poly-cis-dolichyl phosphate + GDP-alpha-D-mannose = a di-trans,poly-cis-dolichyl beta-D-mannosyl phosphate + GDP [RHEA:21184]
Member: dolichyl-diphosphooligosaccharide--protein glycotransferase (EC 2.4.99.18). Genes: Stt3a (FALFRO_R13076, A0A7K6KWC8), Stt3b (FALFRO_R10810, A0A7K6KZN0)
  a di-trans,poly-cis-dolichyl diphosphooligosaccharide + L-asparaginyl-[protein] = N(4)-(oligosaccharide-(1->4)-N-acetyl-beta-D-glucosaminyl-(1->4)-N-acetyl-beta-D-glucosaminyl)-L-asparaginyl-[protein] + a di-trans,poly-cis-dolichyl diphosphate + H(+) [RHEA:22980]
Member: galactosylgalactosylxylosylprotein 3-beta-glucuronosyltransferase (EC 2.4.1.135). Genes: B3gat1_0 (FALFRO_R06480, A0A7K6KV63), B3gat1_1 (FALFRO_R11817, A0A7K6KYK4), B3gat2 (FALFRO_R08474, A0A7K6L5T2)
  3-O-(beta-D-galactosyl-(1->3)-beta-D-galactosyl-(1->4)-beta-D-xylosyl)-L-seryl-[protein] + UDP-alpha-D-glucuronate = 3-O-(beta-D-GlcA-(1->3)-beta-D-Gal-(1->3)-beta-D-Gal-(1->4)-beta-D-Xyl)-L-seryl-[protein] + UDP + H(+) [RHEA:24168]
Member: GDP-Man:Man1GlcNAc2-PP-dolichol alpha-1,3-mannosyltransferase (EC 2.4.1.132); GDP-Man:Man2GlcNAc2-PP-dolichol alpha-1,6-mannosyltransferase (EC 2.4.1.257). Genes: Alg2 (FALFRO_R05052, A0A7K6L265)
  a beta-D-Man-(1->4)-beta-D-GlcNAc-(1->4)-alpha-D-GlcNAc-diphospho-di-trans,poly-cis-dolichol + GDP-alpha-D-mannose = an alpha-D-Man-(1->3)-beta-D-Man-(1->4)-beta-D-GlcNAc-(1->4)-alpha-D-GlcNAc-diphospho-di-trans,poly-cis-dolichol + GDP + H(+) [RHEA:29515]
  an alpha-D-Man-(1->3)-beta-D-Man-(1->4)-beta-D-GlcNAc-(1->4)-alpha-D-GlcNAc-diphospho-di-trans,poly-cis-dolichol + GDP-alpha-D-mannose = an alpha-D-Man-(1->3)-[alpha-D-Man-(1->6)]-beta-D-Man-(1->4)-beta-D-GlcNAc-(1->4)-alpha-D-GlcNAc-diphospho-di-trans,poly-cis-dolichol + GDP + H(+) [RHEA:29519]
  an alpha-D-Man-(1->6)-beta-D-Man-(1->4)-beta-D-GlcNAc-(1->4)-alpha-D-GlcNAc-diphospho-di-trans,poly-cis-dolichol + GDP-alpha-D-mannose = an alpha-D-Man-(1->3)-[alpha-D-Man-(1->6)]-beta-D-Man-(1->4)-beta-D-GlcNAc-(1->4)-alpha-D-GlcNAc-diphospho-di-trans,poly-cis-dolichol + GDP + H(+) [RHEA:79027]
  a beta-D-Man-(1->4)-beta-D-GlcNAc-(1->4)-alpha-D-GlcNAc-diphospho-di-trans,poly-cis-dolichol + GDP-alpha-D-mannose = an alpha-D-Man-(1->6)-beta-D-Man-(1->4)-beta-D-GlcNAc-(1->4)-alpha-D-GlcNAc-diphospho-di-trans,poly-cis-dolichol + GDP + H(+) [RHEA:79023]
Member: GDP-Man:Man3GlcNAc2-PP-dolichol alpha-1,2-mannosyltransferase (EC 2.4.1.131). Genes: Alg11 (FALFRO_R12737, A0A7K6LGW9)
  an alpha-D-Man-(1->3)-[alpha-D-Man-(1->6)]-beta-D-Man-(1->4)-beta-D-GlcNAc-(1->4)-alpha-D-GlcNAc-diphospho-di-trans,poly-cis-dolichol + 2 GDP-alpha-D-mannose = an alpha-D-Man-(1->2)-alpha-D-Man-(1->2)-alpha-D-Man-(1->3)-[alpha-D-Man-(1->6)]-beta-D-Man-(1->4)-beta-D-GlcNAc-(1->4)-alpha-D-GlcNAc-diphospho-di-trans,poly-cis-dolichol + 2 GDP + 2 H(+) [RHEA:29523]
Member: dolichyl-P-Man:Man5GlcNAc2-PP-dolichol alpha-1,3-mannosyltransferase (EC 2.4.1.258). Genes: Alg3 (FALFRO_R09028, A0A7K6LX60)
  an alpha-D-Man-(1->2)-alpha-D-Man-(1->2)-alpha-D-Man-(1->3)-[alpha-D-Man-(1->6)]-beta-D-Man-(1->4)-beta-D-GlcNAc-(1->4)-alpha-D-GlcNAc-diphospho-di-trans,poly-cis-dolichol + a di-trans,poly-cis-dolichyl beta-D-mannosyl phosphate = an alpha-D-Man-(1->2)-alpha-D-Man-(1->2)-alpha-D-Man-(1->3)-[alpha-D-Man-(1->3)-alpha-D-Man-(1->6)]-beta-D-Man-(1->4)-beta-D-GlcNAc-(1->4)-alpha-D-GlcNAc-diphospho-di-trans,poly-cis-dolichol + a di-trans,poly-cis-dolichyl phosphate + H(+) [RHEA:29527]
Member: dolichyl-P-Man:Man7GlcNAc2-PP-dolichol alpha-1,6-mannosyltransferase (EC 2.4.1.260). Genes: Alg12 (FALFRO_R11783, A0A7K6LCR8)
  an alpha-D-Man-(1->2)-alpha-D-Man-(1->2)-alpha-D-Man-(1->3)-[alpha-D-Man-(1->2)-alpha-D-Man-(1->3)-alpha-D-Man-(1->6)]-beta-D-Man-(1->4)-beta-D-GlcNAc-(1->4)-alpha-D-GlcNAc-diphospho-di-trans,poly-cis-dolichol + a di-trans,poly-cis-dolichyl beta-D-mannosyl phosphate = an alpha-D-Man-(1->2)-alpha-D-Man-(1->2)-alpha-D-Man-(1->3)-[alpha-D-Man-(1->2)-alpha-D-Man-(1->3)-[alpha-D-Man-(1->6)]-alpha-D-Man-(1->6)]-beta-D-Man-(1->4)-beta-D-GlcNAc-(1->4)-alpha-D-GlcNAc-diphospho-di-trans,poly-cis-dolichol + a di-trans,poly-cis-dolichyl phosphate + H(+) [RHEA:29535]
Member: dolichyl-P-Glc:Man9GlcNAc2-PP-dolichol alpha-1,3-glucosyltransferase (EC 2.4.1.267). Genes: Alg6 (FALFRO_R10953, A0A7K6L5T9)
  an alpha-D-Man-(1->2)-alpha-D-Man-(1->2)-alpha-D-Man-(1->3)-[alpha-D-Man-(1->2)-alpha-D-Man-(1->3)-[alpha-D-Man-(1->2)-alpha-D-Man-(1->6)]-alpha-D-Man-(1->6)]-beta-D-Man-(1->4)-beta-D-GlcNAc-(1->4)-alpha-D-GlcNAc-diphospho-di-trans,poly-cis-dolichol + a di-trans,poly-cis-dolichyl beta-D-glucosyl phosphate = an alpha-D-Glc-(1->3)-alpha-D-Man-(1->2)-alpha-D-Man-(1->2)-alpha-D-Man-(1->3)-[alpha-D-Man-(1->2)-alpha-D-Man-(1->3)-[alpha-D-Man-(1->2)-alpha-D-Man-(1->6)]-alpha-D-Man-(1->6)]-beta-D-Man-(1->4)-beta-D-GlcNAc-(1->4)-alpha-D-GlcNAc-diphospho-di-trans,poly-cis-dolichol + a di-trans,poly-cis-dolichyl phosphate + H(+) [RHEA:30635]
Member: glucosylceramide beta-1,4-galactosyltransferase (EC 2.4.1.274). Genes: B4galt6 (FALFRO_R01228, A0A7K6L5C1), B4galt5 (FALFRO_R01049, A0A7K6LGZ1)
  a beta-D-glucosyl-(1<->1')-N-acylsphing-4-enine + UDP-alpha-D-galactose = a beta-D-Gal-(1->4)-beta-D-Glc-(1<->1)-Cer(d18:1(4E)) + UDP + H(+) [RHEA:31495]
Member: protein O-mannose beta-1,4-N-acetylglucosaminyltransferase (EC 2.4.1.312). Genes: Pomgnt2 (FALFRO_R10795, A0A7K6L030)
  3-O-(alpha-D-mannosyl)-L-threonyl-[protein] + UDP-N-acetyl-alpha-D-glucosamine = 3-O-(N-acetyl-beta-D-glucosaminyl-(1->4)-alpha-D-mannosyl)-L-threonyl-[protein] + UDP + H(+) [RHEA:37663]
Member: polypeptide N-acetylgalactosaminyltransferase (EC 2.4.1.41). Genes: Galnt6 (FALFRO_R11589, A0A7K6KRQ5), Galnt14 (FALFRO_R09186, A0A7K6KTP3), Galnt3 (FALFRO_R06094, A0A7K6KX34), Galnt7 (FALFRO_R01015, A0A7K6KZS6), Galntl6 (FALFRO_R01011, A0A7K6L0J4), Galnt11 (FALFRO_R13362, A0A7K6L904), Galnt10 (FALFRO_R06035, A0A7K6LBQ3), Galnt16 (FALFRO_R11564, A0A7K6LJW5), Galnt2 (FALFRO_R09546, A0A7K6LY79)
  L-threonyl-[protein] + UDP-N-acetyl-alpha-D-galactosamine = a 3-O-[N-acetyl-alpha-D-galactosaminyl]-L-threonyl-[protein] + UDP + H(+) [RHEA:52424]
  L-seryl-[protein] + UDP-N-acetyl-alpha-D-galactosamine = a 3-O-[N-acetyl-alpha-D-galactosaminyl]-L-seryl-[protein] + UDP + H(+) [RHEA:23956]
Member: ditrans,polycis-polyprenyl diphosphate synthase [(2E,6E)-farnesyl diphosphate specific] (EC 2.5.1.87). Genes: Nus1 (FALFRO_R05446, A0A7K6L0Y3)
  n isopentenyl diphosphate + (2E,6E)-farnesyl diphosphate = a di-trans,poly-cis-polyprenyl diphosphate + n diphosphate [RHEA:53008]
Member. Genes: Pomgnt1 (FALFRO_R01827, A0A7K6L484)
  3-O-(alpha-D-mannosyl)-L-threonyl-[protein] + UDP-N-acetyl-alpha-D-glucosamine = 3-O-(N-acetyl-beta-D-glucosaminyl-(1->2)-alpha-D-mannosyl)-L-threonyl-[protein] + UDP + H(+) [RHEA:54128]
Member. Genes: Fut7 (FALFRO_R07215, A0A7K6L2M8)
  an N-acetyl-alpha-neuraminyl-(2->3)-beta-D-galactosyl-(1->4)-N-acetyl-beta-D-glucosaminyl derivative + GDP-beta-L-fucose = an alpha-Neu5Ac-(2->3)-beta-D-Gal-(1->4)-[alpha-L-Fuc-(1->3)]-beta-D-GlcNAc derivative + GDP + H(+) [RHEA:56076]
Member: 4-galactosyl-N-acetylglucosaminide 3-alpha-L-fucosyltransferase (EC 2.4.1.152). Genes: Fut9 (FALFRO_R15029, A0A7K6LSN9)
  an N-acetyl-alpha-neuraminyl-(2->3)-beta-D-galactosyl-(1->4)-N-acetyl-beta-D-glucosaminyl derivative + GDP-beta-L-fucose = an alpha-Neu5Ac-(2->3)-beta-D-Gal-(1->4)-[alpha-L-Fuc-(1->3)]-beta-D-GlcNAc derivative + GDP + H(+) [RHEA:56076]
  a beta-D-galactosyl-(1->4)-N-acetyl-beta-D-glucosaminyl derivative + GDP-beta-L-fucose = a beta-D-galactosyl-(1->4)-[alpha-L-fucosyl-(1->3)]-N-acetyl-beta-D-glucosaminyl derivative + GDP + H(+) [RHEA:14257]
  a neolactoside nLc4Cer + GDP-beta-L-fucose = a neolactoside III(3)-alpha-Fuc-nLc4Cer + GDP + H(+) [RHEA:48376]
  an alpha-Neu5Ac-(2->3)-beta-D-Gal-(1->4)-beta-D-GlcNAc-(1->3)-beta-D-Gal-(1->4)-beta-D-GlcNAc derivative + GDP-beta-L-fucose = an alpha-Neu5Ac-(2->3)-beta-D-Gal-(1->4)-beta-D-GlcNAc-(1->3)-beta-D-Gal-(1->4)-[alpha-L-Fuc-(1->3)]-beta-D-GlcNAc derivative + GDP + H(+) [RHEA:68044]
  beta-D-Gal-(1->4)-beta-D-GlcNAc-(1->3)-beta-D-Gal-(1->4)-D-Glc + GDP-beta-L-fucose = beta-D-Gal-(1->4)-[alpha-L-Fuc-(1->3)]-beta-D-GlcNAc-(1->3)-beta-D-Gal-(1->4)-D-Glc + GDP + H(+) [RHEA:77187]
  alpha-D-galactosyl-(1->3)-beta-D-galactosyl-(1->4)-N-acetyl-beta-D-glucosaminyl-(1->3)-beta-D-galactosyl-(1->4)-beta-D-glucosyl-(1<->1')-ceramide + GDP-beta-L-fucose = a neolactoside IV(3)-alpha-Gal,III(3)-alpha-Fuc-nLc4Cer + GDP + H(+) [RHEA:48380]
  an alpha-L-Fuc-(1->2)-beta-D-Gal-(1->4)-beta-D-GlcNAc derivative + GDP-beta-L-fucose = an alpha-L-Fuc-(1->2)-beta-D-Gal-(1->4)-[alpha-L-Fuc-(1->3)]-beta-D-GlcNAc derivative + GDP + H(+) [RHEA:77191]
  alpha-N-glycoloylneuraminosyl-(2->3)-beta-D-galactosyl-(1->4)-N-acetyl-beta-D-glucosaminyl-(1->3)-beta-D-galactosyl-(1->4)-N-acetyl-beta-D-glucosaminyl-(1->3)-beta-D-galactosyl-(1->4)-beta-D-glucosyl-(1<->1')-ceramide + GDP-beta-L-fucose = alpha-N-glycoloylneuraminosyl-(2->3)-beta-D-galactosyl-(1->4)-N-acetyl-beta-D-glucosaminyl-(1->3)-beta-D-galactosyl-(1->4)-[alpha-L-fucosyl-(1->3)]-N-acetyl-beta-D-glucosaminyl-(1->3)-beta-D-galactosyl-(1->4)-beta-D-glucosyl-(1<->1')-ceramide + GDP + H(+) [RHEA:48388]
Member: 4-galactosyl-N-acetylglucosaminide 3-alpha-L-fucosyltransferase (EC 2.4.1.152). Genes: Fut4 (FALFRO_R10886, A0A7K6KXJ9)
  an N-acetyl-alpha-neuraminyl-(2->3)-beta-D-galactosyl-(1->4)-N-acetyl-beta-D-glucosaminyl derivative + GDP-beta-L-fucose = an alpha-Neu5Ac-(2->3)-beta-D-Gal-(1->4)-[alpha-L-Fuc-(1->3)]-beta-D-GlcNAc derivative + GDP + H(+) [RHEA:56076]
  a beta-D-galactosyl-(1->4)-N-acetyl-beta-D-glucosaminyl derivative + GDP-beta-L-fucose = a beta-D-galactosyl-(1->4)-[alpha-L-fucosyl-(1->3)]-N-acetyl-beta-D-glucosaminyl derivative + GDP + H(+) [RHEA:14257]
  an alpha-Neu5Ac-(2->3)-beta-D-Gal-(1->4)-beta-D-GlcNAc-(1->3)-beta-D-Gal-(1->4)-beta-D-GlcNAc derivative + GDP-beta-L-fucose = an alpha-Neu5Ac-(2->3)-beta-D-Gal-(1->4)-beta-D-GlcNAc-(1->3)-beta-D-Gal-(1->4)-[alpha-L-Fuc-(1->3)]-beta-D-GlcNAc derivative + GDP + H(+) [RHEA:68044]
  an alpha-Neu5Ac-(2->3)-beta-D-Gal-(1->4)-beta-D-GlcNAc6S derivative + GDP-beta-L-fucose = an alpha-Neu5Ac-(2->3)-beta-D-Gal-(1->4)-[alpha-L-Fuc-(1->3)]-beta-D-GlcNAc6S derivative + GDP + H(+) [RHEA:62004]
Member. Genes: Uggt1 (FALFRO_R10168, A0A7K6L937)
  N(4)-(alpha-D-Man-(1->2)-alpha-D-Man-(1->2)-alpha-D-Man-(1->3)-[alpha-D-Man-(1->2)-alpha-D-Man-(1->3)-[alpha-D-Man-(1->2)-alpha-D-Man-(1->6)]-alpha-D-Man-(1->6)]-beta-D-Man-(1->4)-beta-D-GlcNAc-(1->4)-beta-D-GlcNAc)-L-asparaginyl-[protein] (N-glucan mannose isomer 9A1,2,3B1,2,3) + UDP-alpha-D-glucose = N(4)-(alpha-D-Glc-(1->3)-alpha-D-Man-(1->2)-alpha-D-Man-(1->2)-alpha-D-Man-(1->3)-[alpha-D-Man-(1->2)-alpha-D-Man-(1->3)-[alpha-D-Man-(1->2)-alpha-D-Man-(1->6)]-alpha-D-Man-(1->6)]-beta-D-Man-(1->4)-beta-D-GlcNAc-(1->4)-beta-D-GlcNAc)-L-asparaginyl-[protein] + UDP + H(+) [RHEA:61304]
Member: peptide-O-fucosyltransferase (EC 2.4.1.221). Genes: Pofut1 (FALFRO_R12384, A0A7K6KSW1), Fut10 (FALFRO_R14325, A0A7K6L287)
  L-seryl-[protein] + GDP-beta-L-fucose = 3-O-(alpha-L-fucosyl)-L-seryl-[protein] + GDP + H(+) [RHEA:63644]
  L-threonyl-[protein] + GDP-beta-L-fucose = 3-O-(alpha-L-fucosyl)-L-threonyl-[protein] + GDP + H(+) [RHEA:70491]
Member: peptide-O-fucosyltransferase (EC 2.4.1.221). Genes: Fut11 (FALFRO_R07920, A0A7K6LDE6)
  L-threonyl-[protein] + GDP-beta-L-fucose = 3-O-(alpha-L-fucosyl)-L-threonyl-[protein] + GDP + H(+) [RHEA:70491]
  L-seryl-[protein] + GDP-beta-L-fucose = 3-O-(alpha-L-fucosyl)-L-seryl-[protein] + GDP + H(+) [RHEA:63644]
Member: polyprenal reductase (EC 1.3.1.94); 3-oxo-5alpha-steroid 4-dehydrogenase (NADP(+)) (EC 1.3.1.22). Genes: Srd5a3 (FALFRO_R05548, A0A7K6LSB5)
  a di-trans,poly-cis-dolichal + NADP(+) = a di-trans,poly-cis-polyprenal + NADPH + H(+) [RHEA:80727]
  androst-4-ene-3,17-dione + NADPH + H(+) = 5alpha-androstan-3,17-dione + NADP(+) [RHEA:50816]
  17beta-hydroxy-5alpha-androstan-3-one + NADP(+) = testosterone + NADPH + H(+) [RHEA:50820]
  a 3-oxo-5alpha-steroid + NADP(+) = a 3-oxo-Delta(4)-steroid + NADPH + H(+) [RHEA:54384]
Other members. Genes: Alg8 (FALFRO_R05846, A0A7K6KU08), Tmtc3 (FALFRO_R14904, A0A7K6KWJ8), Rpn2 (FALFRO_R01880, A0A7K6KWM8), Galnt1 (FALFRO_R14742, A0A7K6KWV7), Pomt2 (FALFRO_R12856, A0A7K6KWW8), B4galt3_0 (FALFRO_R06479, A0A7K6KXW7), Magt1 (FALFRO_R04009, A0A7K6KZI2), Tmtc2 (FALFRO_R02175, A0A7K6L0G4), Ostc (FALFRO_R01984, A0A7K6L2A2), Tmtc1 (FALFRO_R05401, A0A7K6L2Z0), Dad1 (FALFRO_R09023, A0A7K6L3B8), Rpn1 (FALFRO_R07592, A0A7K6L5P6), Tusc3 (FALFRO_R14158, A0A7K6L676), Dpm2 (FALFRO_R03633, A0A7K6L756), Ext1 (FALFRO_R03577, A0A7K6L8Q5), Ddost_0 (FALFRO_R09839, A0A7K6LDV9), Ddost_1 (FALFRO_R15864, A0A7K6LDW8), Alg9 (FALFRO_R08625, A0A7K6LHU2), Galnt9 (FALFRO_R03141, A0A7K6LIY5), Ext1c (FALFRO_R06800, A0A7K6LLF2), Dpm3 (FALFRO_R15010, A0A7K6LPA0), Galnt4 (FALFRO_R15162, A0A7K6LPR8), Tmtc4 (FALFRO_R09769, A0A7K6LQ07), Ogt (FALFRO_R01616, A0A7K6LXS8)
